One subsystem of EMBL GEMs Bosea lupini LMG 26383 CCUG 61248 R 45681, a genome-scale metabolic model of Bosea lupini LMG 26383 CCUG 61248 R 45681: 4 reactions and 3 genes.
The model file names no subsystems; reactions are grouped by the subsystem or pathway that their identifiers have in BiGG, VMH, KEGG or MetaCyc, so a group may be only a fragment of its pathway.

- 4-Hydroxybutanoyl-CoA -> H2O + Vinylacetyl-CoA in the cytosol. 4-hydroxybutanoyl-CoA dehydratase, encoded by WP_091834848.1.
- NAD+ + R Acetoin -> H+ + NADH + Diacetyl in the cytosol. Acetoin dehydrogenase (EC 1.1.1.303), encoded by WP_091836004.1.
- NADP+ + R Acetoin -> H+ + NADPH + Diacetyl in the cytosol. Acetoin dehydrogenase, encoded by WP_091836004.1.
- CO2 + H2O <-> H+ + Bicarbonate in the cytosol. HCO3 equilibration reaction (EC 4.2.1.1), encoded by WP_091836577.1 (can also be spontaneous).

Subsystem: Butanoate metabolism